Menaquinone biosynthesis in Sphaerisporangium album

Class: Quinol/quinone metabolism. Proteins placed by automatic annotation (unreviewed entries).

Sub-pathway: menaquinol from 1,4-dihydroxy-2-naphthoate
Step 1 of 2: 1,4-dihydroxy-2-naphthoate polyprenyltransferase (EC 2.5.1.74). Genes: menA (DQ384_03200, A0A367FQ58)
  an all-trans-polyprenyl diphosphate + 1,4-dihydroxy-2-naphthoate + H(+) = a 2-demethylmenaquinol + CO2 + diphosphate [RHEA:26478]
Step 2 of 2: demethylmenaquinone methyltransferase (EC 2.1.1.163). Genes: menG (DQ384_16825, A0A367FJ08)
  a 2-demethylmenaquinol + S-adenosyl-L-methionine = a menaquinol + S-adenosyl-L-homocysteine + H(+) [RHEA:42640]

Not placed at a step:
Member: 2-succinyl-5-enolpyruvyl-6-hydroxy-3-cyclohexene-1-carboxylic-acid synthase (EC 2.2.1.9). Genes: menD (DQ384_28430, A0A367F8X7)
  isochorismate + 2-oxoglutarate + H(+) = 5-enolpyruvoyl-6-hydroxy-2-succinyl-cyclohex-3-ene-1-carboxylate + CO2 [RHEA:25593]
Member: 1,4-dihydroxy-2-naphthoyl-CoA synthase (EC 4.1.3.36). Genes: menB (DQ384_04125, A0A367FQL9)
  2-succinylbenzoyl-CoA + H(+) = 1,4-dihydroxy-2-naphthoyl-CoA + H2O [RHEA:26562]
Other members. Genes: menC (DQ384_15085, A0A367FLA5)
